A KEGG organism pathway
Organism: Fulmarus glacialis (Northern fulmar) (Eukaryotes > Animals > Birds > other Neoaves)
The steps and any description are KEGG's general ones. This genome's genes are matched to them by orthology.

Reactions:
  Sulfate <=> Adenylyl sulfate. ATP + Sulfate <=> Diphosphate + Adenylyl sulfate (R00529, EC 2.7.7.4). Catalysed by 3'-phosphoadenosine 5'-phosphosulfate synthase: PAPSS1 (104075156), PAPSS2 (104076566).
  Adenylyl sulfate => 3'-Phosphoadenylyl sulfate. ATP + Adenylyl sulfate <=> ADP + 3'-Phosphoadenylyl sulfate (R00509, EC 2.7.1.25). Catalysed by 3'-phosphoadenosine 5'-phosphosulfate synthase: PAPSS1, PAPSS2.
  3'-Phosphoadenylyl sulfate => Adenylyl sulfate. 3'-Phosphoadenylyl sulfate + H2O <=> Adenylyl sulfate + Orthophosphate (R00508, EC 3.1.3.7). Catalysed by 3'(2'), 5'-bisphosphate nucleotidase: BPNT1 (104074651).
  Hydrogen sulfide => S-Sulfanylglutathione. Hydrogen sulfide + Glutathione + Quinone <=> S-Sulfanylglutathione + Hydroquinone (R11929, EC 1.8.5.8). Catalysed by eukaryotic sulfide quinone oxidoreductase: SQOR (104076217).
  Methanethiol => Hydrogen sulfide. Methanethiol + Oxygen + H2O <=> Hydrogen sulfide + Formaldehyde + Hydrogen peroxide (R01851, EC 1.8.3.4). Catalysed by methanethiol oxidase: SELENBP1 (104070129).
  Thiosulfate => Sulfite. Thiosulfate + Cyanide ion <=> Sulfite + Thiocyanate (R01931, EC 2.8.1.1). Catalysed by thiosulfate/3-mercaptopyruvate sulfurtransferase: MPST (104074074), TST (104076558).

This pathway is Sulfur metabolism - Fulmarus glacialis (Northern fulmar).
KEGG pathway fga00920
Class: Metabolism > Energy metabolism
